Type IVB secretion/DNA transfer system in Sinomicrobium kalidii HD2P242

Genome GCF_021183825.1 (Bacteroidota); 1 of 7 orthologous groups present.

- DotG, Type IVB secretion/DNA transfer system protein DotG/IcmE, contains pentapeptide repeats (COG1357): LS482_RS13680 (WP_233028078.1, 190 aa)
Not found in this genome: DotC (COG6034), DotD (COG6035), DotE (COG6036), DotF (COG6037), DotH (COG6038), DotN (COG6039)
